Organism: Mucilaginibacter gotjawali SA3-7, genome GCF_002355435.1 (Bacteroidota); 12 of 21 orthologous groups of one pathway present.

- SUI1, Translation initiation factor 1 (eIF-1/SUI1) (COG0023): MgSA37_RS21435 (WP_096354865.1, 111 aa)
- TufA, Translation elongation factor EF-Tu, a GTPase (COG0050): MgSA37_RS17610 (WP_096353764.1, 395 aa)
- Pth, Peptidyl-tRNA hydrolase (COG0193; EC 3.1.1.29): MgSA37_RS04835 (WP_096350101.1, 186 aa)
  an N-acyl-L-alpha-aminoacyl-tRNA + H2O = an N-acyl-L-amino acid + a tRNA + H(+)
- PrfA, Protein chain release factor RF1 (COG0216): MgSA37_RS23225 (WP_096355499.1, 357 aa)
- Efp, Translation elongation factor P (EF-P)/translation initiation factor 5A (eIF-5A) (COG0231): MgSA37_RS02450 (WP_096349686.1, 186 aa), MgSA37_RS26205 (WP_096356549.1, 187 aa)
- Tsf, Translation elongation factor EF-Ts (COG0264): MgSA37_RS03100 (WP_096349801.1, 279 aa)
- InfC, Translation initiation factor IF-3 (COG0290): MgSA37_RS14365 (WP_096352843.1, 188 aa)
- InfA, Translation initiation factor IF-1 (COG0361): MgSA37_RS05110 (WP_008506260.1, 72 aa)
- FusA, Translation elongation factor EF-G, a GTPase (COG0480): MgSA37_RS04920 (WP_096350118.1, 703 aa)
- InfB, Translation initiation factor IF-2, a GTPase (COG0532): MgSA37_RS23125 (WP_096355459.1, 993 aa)
- PrfB, Protein chain release factor PrfB (COG1186): MgSA37_RS06480 (WP_096350558.1, 138 aa), MgSA37_RS26700 (WP_157750759.1, 363 aa), MgSA37_RS27810 (WP_232010748.1, 202 aa)
- eRF1, Peptide chain release factor 1 (eRF1) (COG1503): MgSA37_RS15705 (WP_096353217.1, 367 aa)
Not found in this genome: SUI2 (COG1093), GCD2 (COG1184), GCD7 (COG1601), TIF6 (COG1976), EFB1 (COG2092), SelB (COG3276), PrfC (COG4108), TEF1 (COG5256), GCD11 (COG5257)

Pathway or system: Translation factors.
